EMBL GEMs Desulfovibrio longus DSM 6739: Folate biosynthesis
Organism: Desulfovibrio longus DSM 6739
3 reactions and 1 gene.
The model file names no subsystems; reactions are grouped by the subsystem or pathway that their identifiers have in BiGG, VMH, KEGG or MetaCyc, so a group may be only a fragment of its pathway.

1. Dihydroneopterin aldolase (DHNPA_1)
   Dihydroneopterin -> Glycolaldehyde + 2 Amino 4 hydroxy 6 hydroxymethyl 7 8 dihydropteridine  (cytosol)

2. Dihydropteroate synthase (DHPS)
   4-Aminobenzoate + 2 Amino 4 hydroxy 6 hydroxymethyl 7 8 dihydropteridine -> Dihydropteroate + H2O  (cytosol)
   Genes: WP_022661588.1

3. PABB, EC 2.6.1.85
   Chorismate + Ammonium -> 4-amino-4-deoxychorismate + H2O  (cytosol)